Heme O biosynthesis in Mycobacterium gordonae

Class: Porphyrin-containing compound metabolism. Proteins placed by automatic annotation (unreviewed entries).

Sub-pathway: heme O from protoheme
Step 1 of 1: heme o synthase (EC 2.5.1.141). Genes: ctaB (AWC08_24315, A0A1A6BLX5)
  heme b + (2E,6E)-farnesyl diphosphate + H2O = Fe(II)-heme o + diphosphate [RHEA:28070]
